Organism: Fundulus heteroclitus. Proteins placed by automatic annotation (unreviewed entries).

Member: tRNA (guanine(46)-N(7))-methyltransferase (EC 2.1.1.33). Genes: METTL1 (A0A3Q2P4R1)
  guanosine(46) in tRNA + S-adenosyl-L-methionine = N(7)-methylguanosine(46) in tRNA + S-adenosyl-L-homocysteine [RHEA:42708]

Pathway: N(7)-methylguanine-tRNA biosynthesis (trna modification) in Fundulus heteroclitus.
